Organism: Edwardsiella ictaluri 93-146, genome GCF_000022885.2 (Gammaproteobacteria); 17 of 20 orthologous groups of one pathway present.

- PurF, Glutamine phosphoribosylpyrophosphate amidotransferase (COG0034; EC 2.4.2.14): NT01EI_RS11780 (WP_015871985.1, 505 aa)
  5-phospho-beta-D-ribosylamine + L-glutamate + diphosphate = 5-phospho-alpha-D-ribose 1-diphosphate + L-glutamine + H2O
- PurD, Phosphoribosylamine-glycine ligase (COG0151; EC 6.3.4.13): NT01EI_RS00835 (WP_015869643.1, 425 aa)
  5-phospho-beta-D-ribosylamine + glycine + ATP = N(1)-(5-phospho-beta-D-ribosyl)glycinamide + ADP + phosphate + H(+)
- PurN, Folate-dependent phosphoribosylglycinamide formyltransferase (COG0299; EC 2.1.2.2): NT01EI_RS05280 (WP_015870568.1, 212 aa)
  N(1)-(5-phospho-beta-D-ribosyl)glycinamide + (6R)-10-formyltetrahydrofolate = N(2)-formyl-N(1)-(5-phospho-beta-D-ribosyl)glycinamide + (6S)-5,6,7,8-tetrahydrofolate + H(+)
- PurT, Formate-dependent phosphoribosylglycinamide formyltransferase (COG0027; EC 2.1.2.-): NT01EI_RS08175 (WP_015871184.1, 392 aa)
- PurU, Formyltetrahydrofolate hydrolase (COG0788; EC 3.5.1.10): NT01EI_RS07330 (WP_015870996.1, 282 aa)
  (6R)-10-formyltetrahydrofolate + H2O = (6S)-5,6,7,8-tetrahydrofolate + formate + H(+)
- PurL1, Phosphoribosylformylglycinamidine (FGAM) synthase, synthetase domain (COG0046; EC 6.3.5.3): NT01EI_RS03950 (WP_172468378.1, 1296 aa)
  N(2)-formyl-N(1)-(5-phospho-beta-D-ribosyl)glycinamide + L-glutamine + ATP + H2O = 2-formamido-N(1)-(5-O-phospho-beta-D-ribosyl)acetamidine + L-glutamate + ADP + phosphate + H(+)
- PurL2, Phosphoribosylformylglycinamidine (FGAM) synthase, glutamine amidotransferase domain (COG0047; EC 6.3.5.3): NT01EI_RS03950 (WP_172468378.1, 1296 aa)
  N(2)-formyl-N(1)-(5-phospho-beta-D-ribosyl)glycinamide + L-glutamine + ATP + H2O = 2-formamido-N(1)-(5-O-phospho-beta-D-ribosyl)acetamidine + L-glutamate + ADP + phosphate + H(+)
- PurM, Phosphoribosylaminoimidazole (AIR) synthetase (COG0150; EC 6.3.3.1): NT01EI_RS05285 (WP_015870569.1, 347 aa)
  2-formamido-N(1)-(5-O-phospho-beta-D-ribosyl)acetamidine + ATP = 5-amino-1-(5-phospho-beta-D-ribosyl)imidazole + ADP + phosphate + H(+)
- PurK, Phosphoribosylaminoimidazole carboxylase (NCAIR synthetase) (COG0026; EC 6.3.4.18): NT01EI_RS13165 (WP_015872256.1, 356 aa)
  5-amino-1-(5-phospho-beta-D-ribosyl)imidazole + hydrogencarbonate + ATP = 5-carboxyamino-1-(5-phospho-D-ribosyl)imidazole + ADP + phosphate + 2 H(+)
- PurE, Phosphoribosylcarboxyaminoimidazole (NCAIR) mutase (COG0041; EC 5.4.99.18): NT01EI_RS13160 (WP_015872255.1, 169 aa)
  5-carboxyamino-1-(5-phospho-D-ribosyl)imidazole + H(+) = 5-amino-1-(5-phospho-D-ribosyl)imidazole-4-carboxylate
- PurC, Phosphoribosylaminoimidazole-succinocarboxamide (SAICAR) synthase (COG0152; EC 6.3.2.6): NT01EI_RS05340 (WP_015870580.1, 237 aa)
  5-amino-1-(5-phospho-D-ribosyl)imidazole-4-carboxylate + L-aspartate + ATP = (2S)-2-[5-amino-1-(5-phospho-beta-D-ribosyl)imidazole-4-carboxamido]succinate + ADP + phosphate + 2 H(+)
- PurB, Adenylosuccinate lyase (COG0015; EC 4.3.2.2): NT01EI_RS09375 (WP_226092340.1, 464 aa), NT01EI_RS10110 (WP_015871611.1, 456 aa)
  (1) N(6)-(1,2-dicarboxyethyl)-AMP = fumarate + AMP. (2) (2S)-2-[5-amino-1-(5-phospho-beta-D-ribosyl)imidazole-4-carboxamido]succinate = 5-amino-1-(5-phospho-beta-D-ribosyl)imidazole-4-carboxamide + fumarate
- PurH, Phosphoribosylaminoimidazolecarboxamide formyltransferase (AICAR transformylase) (COG0138; EC 2.1.2.3): NT01EI_RS00840 (WP_015869644.1, 529 aa)
  (6R)-10-formyltetrahydrofolate + 5-amino-1-(5-phospho-beta-D-ribosyl)imidazole-4-carboxamide = 5-formamido-1-(5-phospho-D-ribosyl)imidazole-4-carboxamide + (6S)-5,6,7,8-tetrahydrofolate
- PurA, Adenylosuccinate synthase (COG0104; EC 6.3.4.4): NT01EI_RS01865 (WP_015869857.1, 432 aa)
  IMP + L-aspartate + GTP = N(6)-(1,2-dicarboxyethyl)-AMP + GDP + phosphate + 2 H(+)
- GuaB, IMP dehydrogenase/GMP reductase (COG0516; EC 1.1.1.205): NT01EI_RS03345 (WP_015870164.1, 348 aa), NT01EI_RS13775 (WP_015872392.1, 488 aa)
  IMP + NAD(+) + H2O = XMP + NADH + H(+)
- GuaA1, GMP synthase, glutamine amidotransferase domain (COG0518; EC 6.3.5.2): NT01EI_RS13770 (WP_015872391.1, 525 aa)
  XMP + L-glutamine + ATP + H2O = GMP + L-glutamate + AMP + diphosphate + 2 H(+)
- GuaA2, GMP synthase, PP-ATPase domain/subunit (COG0519; EC 6.3.5.2): NT01EI_RS13770 (WP_015872391.1, 525 aa)
  XMP + L-glutamine + ATP + H2O = GMP + L-glutamate + AMP + diphosphate + 2 H(+)
Not found in this genome: PurS (COG1828), PurP (COG1759), PurO (COG3363)

Pathway or system: Purine biosynthesis.
